One subsystem of EMBL GEMs Propionicicella superfundia DSM 22317, a genome-scale metabolic model of Propionicicella superfundia DSM 22317: 3 reactions and 2 genes.
The model file names no subsystems; reactions are grouped by the subsystem or pathway that their identifiers have in BiGG, VMH, KEGG or MetaCyc, so a group may be only a fragment of its pathway.

1. Murein polymerizing transglycosylase
   2 Undecaprenyl-diphospho-N-acetylmuramoyl-(N-acetylglucosamine)-L-ala-D-glu-meso-2,6-diaminopimeloyl-D-ala-D-ala [cytosol] => 2 H+ [cytosol] + 2 Undecaprenyl diphosphate [cytosol] + Two linked disacharide pentapeptide murein units (uncrosslinked, middle of chain) [periplasm]
   Genes: WP_028708900.1

2. Murein crosslinking transpeptidase 1A:(A2pm->D-ala) (periplasm)
   Two linked disacharide pentapeptide murein units (uncrosslinked, middle of chain) => D-Alanine + Two disacharide linked murein units, pentapeptide crosslinked tetrapeptide (A2pm->D-ala) (middle of chain)  (periplasm)
   Genes: WP_028709154.1

3. Murein L,D-carboxypeptidase (murein5px4p) (periplasm), EC 3.4.17.13
   H2O + Two disacharide linked murein units, pentapeptide crosslinked tetrapeptide (A2pm->D-ala) (middle of chain) => D-Alanyl-D-alanine + Two disacharide linked murein units, tripeptide crosslinked tetrapeptide (A2pm->D-ala) (middle of chain)  (periplasm)

Subsystem: Murein Biosynthesis